Organism: Rattus norvegicus (translated from human by orthology)
Evidence: text mining, prediction, high-throughput screens or automatic expansion of pathway diagrams; not curated as such by hand

Text-mined or predicted regulation:
1. Egf acts on [this gene product] [REACH; PMID 29029422]
2. Transcription factors without a cited paper, each regulates transcription of [this gene product]: Egr1, Ets1, Fos, Tal1 [PAZAR, DoRothEA confidence D]; Foxa1 [JASPAR, PAZAR, DoRothEA confidence C]

Target: Kars1
Identifier: Q5XIM7
Protein name: Lysine--tRNA ligase